AMP biosynthesis via de novo pathway in Colwellia psychrerythraea

Class: Purine metabolism. Proteins placed by automatic annotation (unreviewed entries).

Sub-pathway: AMP from IMP
Step 1 of 2: adenylosuccinate synthase (EC 6.3.4.4). Genes: purA (ND2E_2998, A0A099KRB2)
  IMP + L-aspartate + GTP = N(6)-(1,2-dicarboxyethyl)-AMP + GDP + phosphate + 2 H(+) [RHEA:15753]
Step 2 of 2: adenylosuccinate lyase (EC 4.3.2.2). Genes: ND2E_3765 (A0A099KFN5)
  N(6)-(1,2-dicarboxyethyl)-AMP = fumarate + AMP [RHEA:16853]
  (2S)-2-[5-amino-1-(5-phospho-beta-D-ribosyl)imidazole-4-carboxamido]succinate = 5-amino-1-(5-phospho-beta-D-ribosyl)imidazole-4-carboxamide + fumarate [RHEA:23920]
